Organism: Halalkalibacter krulwichiae. Proteins placed by automatic annotation (unreviewed entries).

Sub-pathway: malonyl-CoA from acetyl-CoA
Step 1 of 1: biotin carboxylase (EC 6.3.4.14). Genes: accC (BkAM31D_16900, A0A1X9MD85)
  N(6)-biotinyl-L-lysyl-[protein] + hydrogencarbonate + ATP = N(6)-carboxybiotinyl-L-lysyl-[protein] + ADP + phosphate + H(+) [RHEA:13501]

Pathway: malonyl-CoA biosynthesis (lipid metabolism) in Halalkalibacter krulwichiae.
